N(7)-methylguanine-tRNA biosynthesis in Cronobacter turicensis z3032

Class: tRNA modification. Proteins placed by automatic annotation (unreviewed entries).

Member: tRNA (guanine(46)-N(7))-methyltransferase (EC 2.1.1.33). Genes: trmB (Ctu_35570, C9Y0G3)
  guanosine(46) in tRNA + S-adenosyl-L-methionine = N(7)-methylguanosine(46) in tRNA + S-adenosyl-L-homocysteine [RHEA:42708]
